Guanine degradation in Zeimonas arvi

Class: Purine metabolism. Proteins placed by automatic annotation (unreviewed entries).

Sub-pathway: xanthine from guanine
Step 1 of 1: guanine deaminase (EC 3.5.4.3). Genes: guaD (FHP08_09055, A0A5C8NYK8)
  guanine + H2O + H(+) = xanthine + NH4(+) [RHEA:14665]
